Organism: Xanthomonas oryzae pv. oryzae PXO99A. Proteins placed by automatic annotation (unreviewed entries).

Member: 2-methoxy-6-polyprenyl-1,4-benzoquinol methylase (EC 2.1.1.201); demethylmenaquinone methyltransferase (EC 2.1.1.163). Genes: ubiE (PXO_04274, A0A0K0GHK3)
  a 2-methoxy-6-(all-trans-polyprenyl)benzene-1,4-diol + S-adenosyl-L-methionine = a 5-methoxy-2-methyl-3-(all-trans-polyprenyl)benzene-1,4-diol + S-adenosyl-L-homocysteine + H(+) [RHEA:28286]
  a 2-demethylmenaquinol + S-adenosyl-L-methionine = a menaquinol + S-adenosyl-L-homocysteine + H(+) [RHEA:42640]
Other members. Genes: ubiK (PXO_03656, A0A0K0GFK5), visC (PXO_04637, A0A0K0GHU8), ubiH (PXO_04638, A0A0K0GI01), ubiB (PXO_00151, A0A0K0GJE7), ubiJ (PXO_02770, A0A0K0GR35)

Pathway: ubiquinone biosynthesis (cofactor biosynthesis) in Xanthomonas oryzae pv. oryzae PXO99A.
